EMBL GEMs Anaerorhabdus furcosa ATCC 25662: Methylglyoxal Metabolism
Organism: Anaerorhabdus furcosa ATCC 25662
3 reactions and 2 genes.
The model file names no subsystems; reactions are grouped by the subsystem or pathway that their identifiers have in BiGG, VMH, KEGG or MetaCyc, so a group may be only a fragment of its pathway.

1. Methylglyoxal synthase (MGSA), EC 4.2.3.3
   Dihydroxyacetone phosphate => Methylglyoxal + Phosphate  (cytosol)
   Genes: none (spontaneous)

2. Lactoylglutathione lyase (LGTHL), EC 4.4.1.5
   Reduced glutathione + Methylglyoxal => (R)-S-Lactoylglutathione  (cytosol)
   Genes: WP_078711205.1

3. Hydroxyacylglutathione hydrolase (GLYOX), EC 3.1.2.6
   H2O + (R)-S-Lactoylglutathione => Reduced glutathione + H+ + D-Lactate  (cytosol)
   Genes: WP_078712320.1

Genes: WP_078712320.1, WP_078711205.1